Organism: Chenopodium quinoa
Source: MapMan bin assignment (PLAZA 5.0)

Genes assigned to this bin (33):
- AUR62010184
- AUR62010266
- AUR62010432
- AUR62022079
- AUR62022081
- AUR62025251
- AUR62027679
- AUR62031184
- AUR62031185
- AUR62031186
- AUR62031188
- AUR62031193
- AUR62031209
- AUR62035166
- AUR62038240
- AUR62042952
- AUR62043330
- LOC110681983 (cysteine protease XCP2-like)
- LOC110682345 (cysteine proteinase COT44-like)
- LOC110682534 (low-temperature-induced cysteine proteinase-like)
- LOC110682962 (thiol protease aleurain-like)
- LOC110687865 (cathepsin B-like protease 2)
- LOC110687867 (vignain-like)
- LOC110692368 (probable cysteine protease RD19D)
- LOC110695642 (zingipain-2-like)
- LOC110695649 (senescence-specific cysteine protease SAG12-like)
- LOC110705143 (cysteine protease RD19A-like)
- LOC110707153 (vignain-like)
- LOC110708210 (low-temperature-induced cysteine proteinase-like)
- LOC110712441 (vignain-like)
- LOC110721068 (probable cysteine protease RD19D)
- LOC110723301 (ervatamin-B-like)
- LOC110724732 (cysteine protease RD19A-like)

MapMan bin: Protein homeostasis > proteolysis > cysteine-type peptidase activities > C1-class protease (Papain)
Identifier: 19.4.1.1
Parent bin: Protein homeostasis > proteolysis > cysteine-type peptidase activities
